4 hydroxyphenylacetate catabolism in Pseudoxanthomonas dokdonensis DSM 21858
Subsystem of EMBL GEMs Pseudoxanthomonas dokdonensis DSM 21858, a genome-scale metabolic model of Pseudoxanthomonas dokdonensis DSM 21858. It holds 7 reactions and 2 genes.
The model file names no subsystems; reactions are grouped by the subsystem or pathway that their identifiers have in BiGG, VMH, KEGG or MetaCyc, so a group may be only a fragment of its pathway.

1. 4 hydroxyphenylacetate 3 monooxygenase FADH2, EC 1.14.14.9
   FADH2 + O2 + 4-Hydroxyphenylacetate -> FAD + H2O + 3-4-Dihydroxyphenylacetate  (cytosol)

2. 3 4 dihydroxyphenylacetate 2 3 dioxygenase, EC 1.13.11.15
   O2 + 3-4-Dihydroxyphenylacetate -> H+ + 2-Hydroxy-5-carboxymethylmuconate-Semialdehyde  (cytosol)

3. 4 carboxy 2 hydroxymuconate 6 semialdehyde dehydrogenase, EC 1.2.1.60
   H2O + NAD+ + 2-Hydroxy-5-carboxymethylmuconate-Semialdehyde -> 2 H+ + NADH + 5-Carboxymethyl-2-hydroxymuconate  (cytosol)
   Genes: WP_057657714.1

4. 5 carboxymethyl 2 hydroxymuconate delta isomerase, EC 5.3.3.10
   5-Carboxymethyl-2-hydroxymuconate -> 5-Carboxy-2-oxohept-3-enedioate  (cytosol)

5. 5 carboxy 2 oxohept 3 enedioate decarboxylation
   H+ + 5-Carboxy-2-oxohept-3-enedioate -> CO2 + 2-Hydroxyhepta-2-4-dienedioate  (cytosol)
   Genes: WP_057658031.1

6. 2hh24dd hydratase
   H2O + 2-Hydroxyhepta-2-4-dienedioate -> 4-Hydroxy-2-ketopimelate  (cytosol)

7. 4h2kpi Lyase, EC 4.1.2.52
   4-Hydroxy-2-ketopimelate -> Pyruvate + Succinic semialdehyde  (cytosol)

Genes: WP_057657714.1, WP_057658031.1